Pathway: Pantothenate and CoA biosynthesis - Candidiatus Paracoxiella cheracis
KEGG pathway cchr00770
Organism: Candidiatus Paracoxiella cheracis (Prokaryotes > Bacteria > other Gammaproteobacteria > Paracoxiella)
Genes are placed on KEGG's reference pathway by orthology. The organism may not use every step.
Only part of this genome's gene assignments is listed here.
Class: Metabolism > Metabolism of cofactors and vitamins

[Coenzyme A biosynthesis, pantothenate => CoA (module M00120, complete in this genome)]
Step 1: Pantothenate => D-4'-Phosphopantothenate. ATP + Pantothenate <=> ADP + D-4'-Phosphopantothenate (R03018, EC 2.7.1.33). Catalysed by type I pantothenate kinase: coaA (ACJMKR_01150).
Step 2: D-4'-Phosphopantothenate => (R)-4'-Phosphopantothenoyl-L-cysteine. Reaction R04230 or R04231.
Step 3: (R)-4'-Phosphopantothenoyl-L-cysteine => Pantetheine 4'-phosphate. Reaction R03269.
Step 4: Pantetheine 4'-phosphate <=> Dephospho-CoA. ATP + Pantetheine 4'-phosphate <=> Diphosphate + Dephospho-CoA (R03035, EC 2.7.7.3). Catalysed by pantetheine-phosphate adenylyltransferase: coaD (ACJMKR_01560).
Step 5: Dephospho-CoA => CoA. ATP + Dephospho-CoA <=> ADP + CoA (R00130, EC 2.7.1.24). Catalysed by dephospho-CoA kinase: coaE (ACJMKR_10710).

[Further reactions]
- Pantetheine => Pantetheine 4'-phosphate. ATP + Pantetheine <=> ADP + Pantetheine 4'-phosphate (R02971, EC 2.7.1.33). Catalysed by type I pantothenate kinase: coaA.
- N-((R)-Pantothenoyl)-L-cysteine => (R)-4'-Phosphopantothenoyl-L-cysteine. ATP + N-((R)-Pantothenoyl)-L-cysteine <=> ADP + (R)-4'-Phosphopantothenoyl-L-cysteine (R04391, EC 2.7.1.33). Catalysed by type I pantothenate kinase: coaA.

[Modules complete in this genome]
- Coenzyme A biosynthesis, pantothenate => CoA (M00120)
